Organism: Populus alba x Populus glandulosa

Ligands in cell-cell communication lists:
1. Pag.A01G004303.4.v3.1: listed by PlantPhoneDB; from orthologs
2. Pag.A06G002803.1.v3.1: listed by PlantPhoneDB; from orthologs
3. Pag.A09G000140.1.v3.1: listed by PlantPhoneDB; from orthologs
4. Pag.A09G000140.2.v3.1: listed by PlantPhoneDB; from orthologs
5. Pag.A09G000140.3.v3.1: listed by PlantPhoneDB; from orthologs
6. Pag.A09G000140.4.v3.1: listed by PlantPhoneDB; from orthologs
7. Pag.A14G000361.1.v3.1: listed by PlantPhoneDB; from orthologs
8. Pag.A15G000656.1.v3.1: listed by PlantPhoneDB; from orthologs
9. Pag.A18G000111.1.v3.1: listed by PlantPhoneDB; from orthologs
10. Pag.A19G000757.1.v3.1: listed by PlantPhoneDB; from orthologs
11. Pag.A19G000757.2.v3.1: listed by PlantPhoneDB; from orthologs
12. Pag.B01G004059.4.v3.1: listed by PlantPhoneDB; from orthologs
13. Pag.B03G000617.1.v3.1: listed by PlantPhoneDB; from orthologs
14. Pag.B06G002584.1.v3.1: listed by PlantPhoneDB; from orthologs
15. Pag.B09G000120.1.v3.1: listed by PlantPhoneDB; from orthologs
16. Pag.B09G000120.2.v3.1: listed by PlantPhoneDB; from orthologs
17. Pag.B12G001031.1.v3.1: listed by PlantPhoneDB; from orthologs
18. Pag.B19G000854.1.v3.1: listed by PlantPhoneDB; from orthologs
19. Pag.B19G000854.2.v3.1: listed by PlantPhoneDB; from orthologs

Receptor: Pag.B15G000673.1.v3.1